Valine, leucine and isoleucine biosynthesis - Thalassomonas viridans
KEGG pathway tvd00290
Organism: Thalassomonas viridans (Prokaryotes > Bacteria > other Gammaproteobacteria > Thalassomonas)
Derived from the reference map by orthology, which does not show that the pathway is active here.
Class: Metabolism > Amino acid metabolism

Valine/isoleucine biosynthesis, pyruvate => valine / 2-oxobutanoate => isoleucine (module M00019, complete in this genome):
1. Pyruvate => (S)-2-Acetolactate. (S)-2-Acetolactate + CO2 <=> 2 Pyruvate (R00226, EC 2.2.1.6). Catalysed by acetolactate synthase I/II/III large subunit: SG34_000850, SG34_011355, SG34_011535, SG34_018100, SG34_018220; acetolactate synthase I/III small subunit: ilvN (SG34_018225); acetolactate synthase II small subunit: ilvM (SG34_000855).
2. (S)-2-Acetolactate <=> 3-Hydroxy-3-methyl-2-oxobutanoic acid (R05071, EC 1.1.1.86). Catalysed by ketol-acid reductoisomerase: ilvC (SG34_000835).
3. 3-Hydroxy-3-methyl-2-oxobutanoic acid <=> (R)-2,3-Dihydroxy-3-methylbutanoate. (R)-2,3-Dihydroxy-3-methylbutanoate + NADP+ <=> 3-Hydroxy-3-methyl-2-oxobutanoic acid + NADPH + H+ (R04440, EC 1.1.1.86). Catalysed by ketol-acid reductoisomerase: ilvC.
- Alternative to steps 2-3: (S)-2-Acetolactate => (R)-2,3-Dihydroxy-3-methylbutanoate. (R)-2,3-Dihydroxy-3-methylbutanoate + NADP+ <=> (S)-2-Acetolactate + NADPH + H+ (R04439, EC 1.1.1.86). Catalysed by ketol-acid reductoisomerase: ilvC.
4. (R)-2,3-Dihydroxy-3-methylbutanoate => 3-Methyl-2-oxobutanoic acid. (R)-2,3-Dihydroxy-3-methylbutanoate <=> 3-Methyl-2-oxobutanoic acid + H2O (R04441, EC 4.2.1.9). Catalysed by dihydroxy-acid dehydratase: ilvD (SG34_000865).
5. 3-Methyl-2-oxobutanoic acid => L-Valine. L-Valine + 2-Oxoglutarate <=> 3-Methyl-2-oxobutanoic acid + L-Glutamate (R01214, EC 2.6.1.42). Catalysed by branched-chain amino acid aminotransferase: SG34_000860.
6. New starting compound: 2-Oxobutanoate => (S)-2-Aceto-2-hydroxybutanoate. Pyruvate + 2-Oxobutanoate <=> (S)-2-Aceto-2-hydroxybutanoate + CO2 (R08648, EC 2.2.1.6). Catalysed by acetolactate synthase I/II/III large subunit: SG34_000850, SG34_011355, SG34_011535, SG34_018100, SG34_018220; acetolactate synthase I/III small subunit: ilvN; acetolactate synthase II small subunit: ilvM.
7. (S)-2-Aceto-2-hydroxybutanoate <=> (R)-3-Hydroxy-3-methyl-2-oxopentanoate (R05069, EC 1.1.1.86). Catalysed by ketol-acid reductoisomerase: ilvC.
8. (R)-3-Hydroxy-3-methyl-2-oxopentanoate <=> (R)-2,3-Dihydroxy-3-methylpentanoate. (R)-2,3-Dihydroxy-3-methylpentanoate + NADP+ <=> (R)-3-Hydroxy-3-methyl-2-oxopentanoate + NADPH + H+ (R05068, EC 1.1.1.86). Catalysed by ketol-acid reductoisomerase: ilvC.
9. (R)-2,3-Dihydroxy-3-methylpentanoate => (S)-3-Methyl-2-oxopentanoic acid. (R)-2,3-Dihydroxy-3-methylpentanoate <=> (S)-3-Methyl-2-oxopentanoic acid + H2O (R05070, EC 4.2.1.9). Catalysed by dihydroxy-acid dehydratase: ilvD.
10. (S)-3-Methyl-2-oxopentanoic acid => L-Isoleucine. L-Isoleucine + 2-Oxoglutarate <=> (S)-3-Methyl-2-oxopentanoic acid + L-Glutamate (R02199, EC 2.6.1.42). Catalysed by branched-chain amino acid aminotransferase: SG34_000860.

Leucine biosynthesis, 2-oxoisovalerate => 2-oxoisocaproate (module M00432, complete in this genome):
1. 3-Methyl-2-oxobutanoic acid + Acetyl-CoA => alpha-Isopropylmalate. alpha-Isopropylmalate + CoA <=> Acetyl-CoA + 3-Methyl-2-oxobutanoic acid + H2O (R01213, EC 2.3.3.13). Catalysed by 2-isopropylmalate synthase: leuA (SG34_023295).
2. alpha-Isopropylmalate <=> (2R,3S)-3-Isopropylmalate. alpha-Isopropylmalate <=> 2-Isopropylmaleate + H2O (R03968, EC 4.2.1.33). Catalysed by 3-isopropylmalate/(R)-2-methylmalate dehydratase large subunit: leuC (SG34_023305); 3-isopropylmalate/(R)-2-methylmalate dehydratase small subunit: leuD (SG34_023310). Then: (2R,3S)-3-Isopropylmalate <=> 2-Isopropylmaleate + H2O (R04001, EC 4.2.1.33). Catalysed by 3-isopropylmalate/(R)-2-methylmalate dehydratase large subunit: leuC; 3-isopropylmalate/(R)-2-methylmalate dehydratase small subunit: leuD.
3. (2R,3S)-3-Isopropylmalate => 4-Methyl-2-oxopentanoate. (2R,3S)-3-Isopropylmalate + NAD+ <=> (2S)-2-Isopropyl-3-oxosuccinate + NADH + H+ (R04426, EC 1.1.1.85). Catalysed by 3-isopropylmalate dehydrogenase: leuB (SG34_023300). Then: 4-Methyl-2-oxopentanoate + CO2 <=> (2S)-2-Isopropyl-3-oxosuccinate (R01652). Non-enzymatic.

Isoleucine biosynthesis, pyruvate => 2-oxobutanoate (module M00535, partly present):
1. Pyruvate => (R)-2-Methylmalate. Reaction R07399. No gene is listed for this step.
2. (R)-2-Methylmalate => 2-Methylmaleate. (R)-2-Methylmalate <=> 2-Methylmaleate + H2O (R03896, EC 4.2.1.35). Catalysed by 3-isopropylmalate/(R)-2-methylmalate dehydratase large subunit: leuC; 3-isopropylmalate/(R)-2-methylmalate dehydratase small subunit: leuD.
3. 2-Methylmaleate => D-erythro-3-Methylmalate. 2-Methylmaleate + H2O <=> D-erythro-3-Methylmalate (R03898, EC 4.2.1.35). Catalysed by 3-isopropylmalate/(R)-2-methylmalate dehydratase large subunit: leuC; 3-isopropylmalate/(R)-2-methylmalate dehydratase small subunit: leuD.
4. D-erythro-3-Methylmalate => 2-Oxobutanoate. 2-Oxobutanoate + CO2 + NADH + H+ <=> D-erythro-3-Methylmalate + NAD+ (R00994, EC 1.1.1.85). Catalysed by 3-isopropylmalate dehydrogenase: leuB.

Further reactions:
- L-Threonine => 2-Oxobutanoate. L-Threonine <=> 2-Oxobutanoate + Ammonia (R00996, EC 4.3.1.19). Catalysed by threonine dehydratase: ilvA (SG34_000870), SG34_011460.
- 3-Methyl-2-oxobutanoic acid => L-Valine. L-Valine + H2O + NAD+ <=> 3-Methyl-2-oxobutanoic acid + Ammonia + NADH + H+ (R01434, EC 1.4.1.9). Catalysed by leucine dehydrogenase: SG34_015575.
- (S)-3-Methyl-2-oxopentanoic acid => L-Isoleucine. L-Isoleucine + NAD+ + H2O <=> (S)-3-Methyl-2-oxopentanoic acid + Ammonia + NADH + H+ (R02196, EC 1.4.1.9). Catalysed by leucine dehydrogenase: SG34_015575.
- L-Leucine <=> 4-Methyl-2-oxopentanoate. L-Leucine + H2O + NAD+ <=> 4-Methyl-2-oxopentanoate + Ammonia + NADH + H+ (R01088, EC 1.4.1.9). Catalysed by leucine dehydrogenase: SG34_015575.
- L-Leucine <=> 4-Methyl-2-oxopentanoate. L-Leucine + 2-Oxoglutarate <=> 4-Methyl-2-oxopentanoate + L-Glutamate (R01090, EC 2.6.1.42). Catalysed by branched-chain amino acid aminotransferase: SG34_000860.

Modules complete in this genome:
- Valine/isoleucine biosynthesis, pyruvate => valine / 2-oxobutanoate => isoleucine (M00019)
- Isoleucine biosynthesis, threonine => 2-oxobutanoate => isoleucine (M00570)
- Leucine biosynthesis, 2-oxoisovalerate => 2-oxoisocaproate (M00432)
